Reactions with no subsystem in unclassified Fusobacterium (metagenomic species pangenome msp_1838) (part 2 of 2)
Subsystem of Gut microbiome atlas model msp_1838, a genome-scale metabolic model of unclassified Fusobacterium (metagenomic species pangenome msp_1838). It holds 430 reactions.

211. murein D,D-carboxypeptidase (murein5px4p) (periplasm), EC 3.4.16.4
   H2O + two disacharide linked murein units, pentapeptide crosslinked tetrapeptide (A2pm->D-ala) (middle of chain) <-> D-Alanine + two disacharide linked murein units, tetrapeptide corsslinked tetrapeptide (A2pm->D-ala) (middle of chain)  (cytosol)

212. murein D,D-carboxypeptidase (murein5px4px4p) (periplasm), EC 3.4.16.4
   H2O + three disacharide linked murein units (pentapeptide crosslinked tetrapeptide (A2pm->D-ala) tetrapeptide corsslinked tetrapeptide (A2pm->D-ala)) (middle of chain) <-> D-Alanine + three disacharide linked murein units (tetrapeptide crosslinked tetrapeptide (A2pm->D-ala) & tetrapeptide corsslinked tetrapeptide (A2pm->D-ala)) (middle of chain)  (cytosol)

213. murein D,D-carboxypeptidase (murein5p5p) (periplasm), EC 3.4.16.4
   H2O + two linked disacharide pentapeptide murein units (uncrosslinked, middle of chain) <-> D-Alanine + two linked disacharide pentapeptide and tetrapeptide murein units (uncrosslinked, middle of chain)  (cytosol)

214. murein D,D-carboxypeptidase (murein5p4p) (periplasm), EC 3.4.16.4
   H2O + two linked disacharide pentapeptide and tetrapeptide murein units (uncrosslinked, middle of chain) <-> D-Alanine + two linked disacharide tetrapeptide murein units (uncrosslinked, middle of chain)  (cytosol)

215. murein D,D-carboxypeptidase (murein5p3p) (periplasm), EC 3.4.16.4
   H2O + two linked disacharide pentapeptide and tripeptide murein units (uncrosslinked, middle of chain) <-> D-Alanine + two linked disacharide tetrapeptide and tripeptide murein units (uncrosslinked, middle of chain)  (cytosol)

216. murein L,D-carboxypeptidase (murein4p4p) (periplasm), EC 3.4.17.13
   H2O + two linked disacharide tetrapeptide murein units (uncrosslinked, middle of chain) <-> D-Alanine + two linked disacharide tetrapeptide and tripeptide murein units (uncrosslinked, middle of chain)  (cytosol)

217. murein L,D-carboxypeptidase (murein4p3p) (periplasm), EC 3.4.17.13
   H2O + two linked disacharide tetrapeptide and tripeptide murein units (uncrosslinked, middle of chain) <-> D-Alanine + two linked disacharide tripeptide murein units (uncrosslinked, middle of chain)  (cytosol)

218. murein D,D-endopeptidase (murein5px4p) (periplasm)
   H2O + two disacharide linked murein units, pentapeptide crosslinked tetrapeptide (A2pm->D-ala) (middle of chain) <-> two linked disacharide pentapeptide and tetrapeptide murein units (uncrosslinked, middle of chain)  (cytosol)

219. FACOAL140(ISO), EC 6.2.1.3
   ATP + CoA + H+ + fa1 -> PPi + AMP + fa1coa  (cytosol)

220. FACOAL150(anteiso), EC 6.2.1.3
   ATP + CoA + H+ + fa4 -> PPi + AMP + fa4coa  (cytosol)

221. FACOAL150(ISO), EC 6.2.1.3
   ATP + CoA + H+ + fa3 -> PPi + AMP + fa3coa  (cytosol)

222. FACOAL160(ISO), EC 6.2.1.3
   ATP + CoA + H+ + fa6 -> PPi + AMP + fa6coa  (cytosol)

223. FACOAL170(anteiso), EC 6.2.1.3
   ATP + CoA + H+ + fa12 -> PPi + AMP + fa12coa  (cytosol)

224. FACOAL170(ISO), EC 6.2.1.3
   ATP + CoA + H+ + fa11 -> PPi + AMP + fa11coa  (cytosol)

225. Reduced ferredoxin:H+ oxidoreductase, EC 1.12.7.2
   2 Oxidizedferredoxin + H2 -> 2 H+ + 2 Reducedferredoxin  (cytosol)

226. Chloride:hydrogen-peroxide oxidoreductase, EC 1.11.1.10
   H2O2 + 2 Cl- + 2 RH <-> 2 H2O + 2 RCl  (cytosol)

227. chloride:hydrogen-peroxide oxidoreductase, EC 1.11.1.10
   H2O2 + Cl- + RH <-> 2 H2O + RCl  (cytosol)

228. Aldehyde:NAD+ oxidoreductase, EC 1.2.1.3
   H2O + NAD + RCHO -> NADH + Carboxylic acid + 2 H+  (cytosol)

229. Secondary_alcohol:NAD+ oxidoreductase, EC 1.1.1.1
   NADH + H+ + Ketone -> NAD + Secondary alcohol  (cytosol)

230. Orthophosphoric-monoester phosphohydrolase (alkaline optimum), EC 3.1.3.1, 3.1.3.2
   H2O + Phosphate monoester -> Phosphate + Alcohol + H+  (cytosol)

231. Dethiobiotin:sulfur sulfurtransferase, EC 2.8.1.6
   2 S-Adenosyl-L-methionine + S + Dethiobiotin -> 2 L-Methionine + BIOT + 2 5'-Deoxyadenosine  (cytosol)

232. Formate acetyltransferase-glycine, EC 1.97.1.4
   S-Adenosyl-L-methionine + Dihydroflavodoxin + [Formate C-acetyltransferase]-glycine <-> L-Methionine + 5'-Deoxyadenosine + Flavodoxin semiquinone + [Formate C-acetyltransferase]-glycin-2-yl radical  (cytosol)

233. 2-Lysophosphatidylcholine acylhydrolase, EC 3.1.1.5
   2 H2O + Lecithin -> 2 Carboxylic acid + 2 H+ + Glycerophosphocholine  (cytosol)

234. (S)-2-Hydroxy-acid:oxygen 2-oxidoreductase, EC 1.1.3.15
   O2 + (S)-2-Hydroxyacid -> H2O2 + 2-Oxo acid  (cytosol)

235. rxn05778, EC 1.4.1.1, 1.4.1.2, 1.4.1.3, 1.4.1.4, 1.4.1.5, 1.4.1.7, 1.4.1.8, 1.4.1.9, 1.4.1.10, 1.4.1.12, 1.4.1.15, 1.4.1.19, 1.4.1.20
   NADH + NH3 + 2-Oxo acid -> H2O + NAD + alpha-Amino acid  (cytosol)

236. rxn05779, EC 1.4.1.1, 1.4.1.2, 1.4.1.3, 1.4.1.4, 1.4.1.5, 1.4.1.7, 1.4.1.8, 1.4.1.9, 1.4.1.10, 1.4.1.12, 1.4.1.15, 1.4.1.19, 1.4.1.20
   NADPH + NH3 + 2-Oxo acid -> H2O + NADP + alpha-Amino acid  (cytosol)

237. acyl-[acyl-carrier-protein]:NAD+ oxidoreductase, EC 1.3.1.9
   NADH + H+ + trans-2,3-Dehydroacyl-[acyl-carrier protein] -> NAD + Acyl-[acyl-carrier protein]  (cytosol)

238. Acyl-[acyl-carrier protein]:NADP+ oxidoreductase (A-specific), EC 1.3.1.10, 1.3.1.39
   NADPH + H+ + trans-2,3-Dehydroacyl-[acyl-carrier protein] -> NADP + Acyl-[acyl-carrier protein]  (cytosol)

239. NADH:ubiquinone oxidoreductase, EC 1.6.5.3
   NADH + H+ + Q -> NAD + QH2  (cytosol)

240. Electron-transferring-flavoprotein:ubiquinone oxidoreductase, EC 1.5.5.1
   Q + Reduced electron-transferring flavoprotein <-> QH2 + Electron-transferring flavoprotein  (cytosol)

241. Acyl-CoA:beta-D-galactoside 6-acetyltransferase, EC 2.3.1.18
   Acetyl-CoA + beta-D-Galactoside -> CoA + 6-Acetyl-beta-D-galactoside  (cytosol)

242. rxn06285, EC 2.1.1.72
   S-Adenosyl-L-methionine + DNA adenine -> S-Adenosyl-homocysteine + H+ + DNA 6-methylaminopurine  (cytosol)

243. tRNA-uridine uracilmutase, EC 5.4.99.12
   tRNA uridine -> tRNA pseudouridine  (cytosol)

244. alpha-L-fucoside fucohydrolase, EC 3.2.1.51
   H2O + alpha-L-Fucoside -> Alcohol + L-Fucose  (cytosol)

245. (3R)-3-Hydroxyacyl-CoA hydro-lyase, EC 4.2.1.17
   (R)-3-Hydroxyacyl-CoA <-> H2O + cis-2,3-Dehydroacyl-CoA  (cytosol)

246. S-Adenosyl-L-methionine:unsaturated-phospholipid methyltransferase, EC 2.1.1.79
   S-Adenosyl-L-methionine + Phospholipid olefinic fatty acid -> S-Adenosyl-homocysteine + H+ + Phospholipid cyclopropane fatty acid  (cytosol)

247. rxn06394, EC 3.2.1.18
   H2O + GM3 -> Neu5Ac + LacCer  (cytosol)

248. 5,10-Methylenetetrahydrofolate:tRNA-UpsiC, EC 2.1.1.74
   5-10-Methylenetetrahydrofolate + FADH2 + tRNA UpsiC -> FAD + Tetrahydrofolate + tRNA TpsiC  (cytosol)

249. 5,6,7,8-Tetrahydrofolate:NAD+ oxidoreductase, EC 1.5.1.3
   NAD + Tetrahydrofolate -> NADH + 3 H+ + Folate  (cytosol)

250. 5,6,7,8-Tetrahydrofolate:NADP+ oxidoreductase, EC 1.5.1.3
   NADP + Tetrahydrofolate -> NADPH + 3 H+ + Folate  (cytosol)

251. TMDSf, EC 2.1.1.45
   5-10-Methylenetetrahydrofolate + dUMP + FMNH2 <-> FMN + Tetrahydrofolate + dTMP  (cytosol)

252. tRNA-guanine:queuine tRNA-ribosyltransferase, EC 2.4.2.29
   Base Q + tRNA guanine -> H+ + Guanine + tRNA queuine  (cytosol)

253. Monoamide of a dicarboxylic acid amidohydrolase, EC 3.5.1.3
   H2O + Monoamide of a dicarboxylic acid -> NH3 + Dicarboxylate  (cytosol)

254. (S)-2-haloacid halidohydrolase, EC 3.8.1.2, 3.8.1.10
   H2O + (S)-2-Haloacid <-> 2 H+ + Halide + (R)-2-Hydroxyacid  (cytosol)

255. (5-Glutamyl)-peptide:amino-acid 5-glutamyltransferase, EC 2.3.2.2
   H2O + R-S-Glutathione <-> L-Glutamate + R-S-Alanylglycine  (cytosol)

256. 10-Formyltetrahydrofolate:L-glutamate ligase (ADP-forming), EC 6.3.2.12, 6.3.2.17
   ATP + L-Glutamate + 10-Formyltetrahydrofolate -> ADP + Phosphate + H+ + 10-Formyl-THF-L-glutamate  (cytosol)

257. 10-Formyltetrahydrofolyl L-glutamate:L-glutamate gamma-ligase, EC 6.3.2.17
   ATP + L-Glutamate + 10-Formyl-THF-L-glutamate -> ADP + Phosphate + H+ + 10-Formyl-THF-polyglutamate  (cytosol)

258. Aromatic-amino-acid:2-oxoglutarate aminotransferase, EC 2.6.1.57
   L-Glutamate + Aromatic oxo acid -> 2-Oxoglutarate + 3 H+ + Aromatic amino acid  (cytosol)

259. 4-Hydroxy-L-glutamate:2-oxoglutarate aminotransferase, EC 2.6.1.23, 2.6.1.1
   2-Oxoglutarate + 4-Hydroxy-L-glutamate <-> L-Glutamate + 4-Hydroxy-2-oxoglutarate  (cytosol)

260. (5-Glutamyl)-peptide:amino-acid 5-glutamyltransferase, EC 2.3.2.2
   L-Glutamate + H+ + L-3-Cyanoalanine -> H2O + CO2 + gamma-Glutamyl-3-aminopropiononitrile  (cytosol)

261. S-(2-Hydroxyacyl)glutathione hydrolase, EC 3.1.2.6
   H2O + S-(2-Hydroxyacyl)glutathione -> GSH + 2-Hydroxy carboxylate  (cytosol)

262. (5-Glutamyl)-peptide:amino-acid 5-glutamyltransferase, EC 2.3.2.2
   H+ + Amino acid + (5-L-Glutamyl)-peptide <-> Peptide + 5-L-Glutamyl amino acid  (cytosol)

263. (5-Glutamyl)-peptide:amino-acid 5-glutamyltransferase, EC 2.3.2.2
   H+ + Se-Methylselenocysteine + (5-L-Glutamyl)-peptide <-> 5-L-Glutamyl-Se-methylselenocysteine + Peptide  (cytosol)

264. Aminoacyl-tRNA aminoacylhydrolase, EC 3.1.1.29
   H2O + N-Substituted aminoacyl-tRNA -> H+ + tRNA + N-Substituted amino acid  (cytosol)

265. Acetyl-CoA:carbon-dioxide ligase (ADP-forming), EC 6.4.1.2
   Acetyl-CoA + Carboxybiotin-carboxyl-carrier protein -> Malonyl-CoA + Holo-[carboxylase]  (cytosol)

266. Digalactosyl-diacylglycerol galactohydrolase, EC 3.2.1.22
   H2O + DGDG -> Galactose + MGDG  (cytosol)

267. Phosphatidylcholine:retinol-(cellular-retinol-binding-protein), EC 2.3.1.135
   Lecithin + Retinol-(cellular-retinol-binding-protein) <-> 3-Lysolecithin + Retinyl-ester-(cellular-retinol-binding-protein)  (cytosol)

268. 2-Acyl-sn-glycero-3-phosphocholine acylhydrolase, EC 3.1.1.5
   H2O + 3-Lysolecithin -> Carboxylic acid + H+ + Glycerophosphocholine  (cytosol)

269. rxn06760, EC 3.2.1.18
   H2O + GD1a -> Neu5Ac + GM1  (cytosol)

270. D-Galactosyl-N-acetyl-D-galactosaminyl-(N-acetylneuraminyl)-D-, EC 3.2.1.23
   H2O + GM1 -> Galactose + GM2  (cytosol)

271. rxn06752, EC 3.2.1.18
   H2O + GM2 -> Neu5Ac + GA2  (cytosol)

272. rxn06889, EC 1.1.1.1
   cis-3-Chloro-2-propene-1-ol -> 2 H+ + cis-3-Chloroallyl aldehyde  (cytosol)

273. Formyl-L-methionyl peptide amidohydrolase, EC 3.5.1.88
   H2O + Formyl-L-methionyl peptide <-> Formate + H+ + Methionyl peptide  (cytosol)

274. rubredoxin:superoxide oxidoreductase, EC 1.15.1.2
   2 H+ + O2- + Reduced rubredoxin <-> H2O2 + Oxidized rubredoxin  (cytosol)

275. N-carbamoyl-L-amino acid amidohydrolase, EC 3.5.1.87
   H2O + H+ + N-Carbamoyl-L-amino acid <-> CO2 + NH3 + L-Amino acid  (cytosol)

276. Ferredoxin:NAD oxidoreductase, EC 1.18.1.3
   NADH + Oxidizedferredoxin -> NAD + H+ + Reducedferredoxin  (cytosol)

277. rxn07056, EC 3.5.1.1, 3.5.1.2, 3.5.1.3, 3.5.1.4, 3.5.1.5, 3.5.1.6, 3.5.1.12, 3.5.1.19, 3.5.1.20, 3.5.1.29, 3.5.1.30, 3.5.1.35, 3.5.1.38, 3.5.1.42, 3.5.1.43, 3.5.1.44
   H2O + Amide -> NH3 + Carboxylic acid  (cytosol)

278. rxn07059, EC 3.5.3.5, 3.5.3.6, 3.5.3.9, 3.5.3.12, 3.5.3.13
   NH3 + Amide -> H2O + H+ + Amidines  (cytosol)

279. NADH:quinone oxidoreductase, EC 1.6.5.2
   NADH + H+ + Chinone -> NAD + Quinol  (cytosol)

280. 3-oxoacyl-[acyl-carrier-protein] reductase (n-C12:1), EC 1.1.1.100
   NADPH + H+ + 3-oxo-cis-dodec-5-enoyl-[acyl-carrier protein] -> NADP + (R)-3-hydroxy-cis-dodec-5-enoyl-[acyl-carrier protein]  (cytosol)

281. 3-oxoacyl-[acyl-carrier-protein] reductase (n-C14:1), EC 1.1.1.100
   NADPH + H+ + 3-oxo-cis-myristol-7-eoyl-[acyl-carrier protein] -> NADP + (R)-3-hydroxy-cis-myristol-7-eoyl-[acyl-carrier protein]  (cytosol)

282. 3-oxoacyl-[acyl-carrier-protein] reductase (n-C16:1), EC 1.1.1.100
   NADPH + H+ + 3-oxo-cis-palm-9-eoyl-[acyl-carrier protein] -> NADP + (R)-3-hydroxy-cis-palm-9-eoyl-[acyl-carrier protein]  (cytosol)

283. 3-oxoacyl-[acyl-carrier-protein] reductase (n-C18:0), EC 1.1.1.100
   NADPH + H+ + 3-Oxooctadecanoyl-[acyl-carrier protein] -> NADP + R-3-Hydroxyoctadecanoyl-acyl-carrierprotein-  (cytosol)

284. 3-oxoacyl-[acyl-carrier-protein] reductase (n-C18:1), EC 1.1.1.100
   NADPH + H+ + 3-oxo-cis-vacc-11-enoyl-[acyl-carrier protein] -> NADP + (R)-3-hydroxy-cis-vacc-11-enoyl-[acyl-carrier protein]  (cytosol)

285. 3-oxoacyl-[acyl-carrier-protein] reductase (n-C4:0), EC 1.1.1.100
   NADPH + H+ + Acetoacetyl-ACP -> NADP + (R)-3-Hydroxyacyl-[acyl-carrier protein]  (cytosol)

286. Arbutin 6-phosphate glucohydrolase, EC 3.2.1.86
   H2O + Arbutin-6P -> D-glucose-6-phosphate + Quinol  (cytosol)

287. allantoate amidohydrolase, EC 3.5.3.9
   2 H2O + 2 H+ + Allantoate -> CO2 + 2 NH3 + Ureidoglycolate  (cytosol)

288. Biotin synthase, EC 2.8.1.6
   S-Adenosyl-L-methionine + S + Dethiobiotin -> L-Methionine + H+ + BIOT + 5'-Deoxyadenosine  (cytosol)

289. diacylglycerol kinase (n-C12:0), EC 2.7.1.107
   ATP + 1,2-Diacyl-sn-glycerol didodecanoyl -> ADP + 1,2-didodecanoyl-sn-glycerol 3-phosphate  (cytosol)

290. diacylglycerol kinase (n-C14:0), EC 2.7.1.107
   ATP + 1,2-Diacyl-sn-glycerol ditetradecanoyl -> ADP + 1,2-ditetradecanoyl-sn-glycerol 3-phosphate  (cytosol)

291. diacylglycerol kinase (n-C14:1), EC 2.7.1.107
   ATP + 1,2-Diacyl-sn-glycerol ditetradec-7-enoyl -> ADP + 1,2-ditetradec-7-enoyl-sn-glycerol 3-phosphate  (cytosol)

292. diacylglycerol kinase (n-C16:0), EC 2.7.1.107
   ATP + 1,2-Diacyl-sn-glycerol dihexadecanoyl -> ADP + 1,2-dihexadecanoyl-sn-glycerol 3-phosphate  (cytosol)

293. diacylglycerol kinase (n-C16:1), EC 2.7.1.107
   ATP + 1,2-Diacyl-sn-glycerol dihexadec-9-enoyl -> ADP + 1,2-dihexadec-9-enoyl-sn-glycerol 3-phosphate  (cytosol)

294. diacylglycerol kinase (n-C18:0), EC 2.7.1.107
   ATP + 1,2-Diacyl-sn-glycerol dioctadecanoyl -> ADP + 1,2-dioctadecanoyl-sn-glycerol 3-phosphate  (cytosol)

295. diacylglycerol kinase (n-C18:1), EC 2.7.1.107
   ATP + 1,2-Diacyl-sn-glycerol dioctadec-11-enoyl -> ADP + 1,2-dioctadec-11-enoyl-sn-glycerol 3-phosphate  (cytosol)

296. enoyl-[acyl-carrier-protein] reductase (NADH) (n-C12:1), EC 1.3.1.9
   NADH + H+ + trans-3-cis-5-dodecenoyl-[acyl-carrier protein] -> NAD + cis-dodec-5-enoyl-[acyl-carrier protein]  (cytosol)

297. enoyl-[acyl-carrier-protein] reductase (NADPH) (n-C12:1), EC 1.3.1.10
   NADPH + H+ + trans-3-cis-5-dodecenoyl-[acyl-carrier protein] -> NADP + cis-dodec-5-enoyl-[acyl-carrier protein]  (cytosol)

298. enoyl-[acyl-carrier-protein] reductase (NADH) (n-C14:1), EC 1.3.1.9
   NADH + H+ + trans-3-cis-7-myristoleoyl-[acyl-carrier protein] -> NAD + Tetradecenoyl-ACP  (cytosol)

299. enoyl-[acyl-carrier-protein] reductase (NADPH) (n-C14:1), EC 1.3.1.10
   NADPH + H+ + trans-3-cis-7-myristoleoyl-[acyl-carrier protein] -> NADP + Tetradecenoyl-ACP  (cytosol)

300. enoyl-[acyl-carrier-protein] reductase (NADH) (n-C16:1), EC 1.3.1.9
   NADH + H+ + trans-3-cis-9-palmitoleoyl-[acyl-carrier protein] -> NAD + Hexadecenoyl-ACP  (cytosol)

301. enoyl-[acyl-carrier-protein] reductase (NADPH) (n-C16:1), EC 1.3.1.10
   NADPH + H+ + trans-3-cis-9-palmitoleoyl-[acyl-carrier protein] -> NADP + Hexadecenoyl-ACP  (cytosol)

302. enoyl-[acyl-carrier-protein] reductase (NADH) (n-C18:0), EC 1.3.1.9
   NADH + H+ + trans-octadec-2-enoyl-[acyl-carrier protein] -> NAD + Octadecanoyl-ACP  (cytosol)

303. enoyl-[acyl-carrier-protein] reductase (NADPH) (n-C18:0), EC 1.3.1.10
   NADPH + H+ + trans-octadec-2-enoyl-[acyl-carrier protein] -> NADP + Octadecanoyl-ACP  (cytosol)

304. enoyl-[acyl-carrier-protein] reductase (NADH) (n-C18:1), EC 1.3.1.9
   NADH + H+ + trans-3-cis-11-vacceoyl-[acyl-carrier protein] -> NAD + Octadecenoyl-ACP  (cytosol)

305. enoyl-[acyl-carrier-protein] reductase (NADPH) (n-C18:1), EC 1.3.1.10
   NADPH + H+ + trans-3-cis-11-vacceoyl-[acyl-carrier protein] -> NADP + Octadecenoyl-ACP  (cytosol)

306. 3-hydroxyacyl-CoA dehydratase (3-hydroxyoctadecanoyl-CoA), EC 4.2.1.17
   H2O + (2E)-Octadecenoyl-CoA -> (S)-3-Hydroxyoctadecanoyl-CoA  (cytosol)

307. fatty-acid-CoA ligase (decanoate transport via vectoral Co-A coupling), EC 6.2.1.3
   ATP + CoA + H+ + Decanoate -> PPi + AMP + Decanoyl-CoA  (cytosol)

308. fatty-acid-CoA ligase (hexanoate transport via vectoral Co-A coupling), EC 6.2.1.3
   ATP + CoA + H+ + Hexanoate -> PPi + AMP + Hexanoyl-CoA  (cytosol)

309. fatty-acid-CoA ligase (octanoate transport via vectoral Co-A coupling), EC 6.2.1.3
   ATP + CoA + H+ + octanoate -> PPi + AMP + Octanoyl-CoA  (cytosol)

310. Glycerophosphodiester phosphodiesterase (Glycerophosphoserine), EC 3.1.4.46
   H2O + Glycerophosphoserine -> L-Serine + Glycerol-3-phosphate  (cytosol)

311. Lysophospholipase L1 (2-acylglycerophosphoethanolamine, n-C12:0) (periplasm), EC 3.1.1.5
   H2O + 1-Acyl-sn-glycero-3-phosphoethanolamine dodecanoyl -> H+ + Glycerophosphoethanolamine + ddca  (cytosol)

312. Lysophospholipase L1 (2-acylglycerophosphoethanolamine, n-C14:0) (periplasm), EC 3.1.1.5
   H2O + 1-Acyl-sn-glycero-3-phosphoethanolamine tetradecanoyl -> H+ + Glycerophosphoethanolamine + Myristic acid  (cytosol)

313. Lysophospholipase L1 (2-acylglycerophosphoethanolamine, n-C14:1) (periplasm), EC 3.1.1.5
   H2O + 1-Acyl-sn-glycero-3-phosphoethanolamine tetradec-7-enoyl -> H+ + Glycerophosphoethanolamine + tetradecenoate  (cytosol)

314. Lysophospholipase L1 (2-acylglycerophosphoethanolamine, n-C16:0) (periplasm), EC 3.1.1.5
   H2O + 1-Acyl-sn-glycero-3-phosphoethanolamine hexadecanoyl -> H+ + Palmitate + Glycerophosphoethanolamine  (cytosol)

315. Lysophospholipase L1 (2-acylglycerophosphoethanolamine, n-C16:1) (periplasm), EC 3.1.1.5
   H2O + 1-Acyl-sn-glycero-3-phosphoethanolamine hexadec-9-enoyl -> H+ + Glycerophosphoethanolamine + hexadecenoate  (cytosol)

316. Lysophospholipase L1 (2-acylglycerophosphoethanolamine, n-C18:0) (periplasm), EC 3.1.1.5
   H2O + H+ + L-2-Lysophosphatidylethanolamine -> Glycerophosphoethanolamine + ocdca  (cytosol)

317. Lysophospholipase L1 (2-acylglycerophosphoethanolamine, n-C18:1) (periplasm), EC 3.1.1.5
   H2O + L-2-Lysophosphatidylethanolamine -> H+ + Glycerophosphoethanolamine + octadecenoate  (cytosol)

318. Lysophospholipase L1 (2-acylglycerophosphoglycerol, n-C12:0) (periplasm), EC 3.1.1.5
   H2O + 1-Acyl-sn-glycero-3-phosphoglycerol dodecanoyl -> H+ + ddca + Glycerophosphoglycerol  (cytosol)

319. Glycerophosphodiester phosphodiesterase (Glycerophosphoglycerol), EC 3.1.4.46
   H2O + Glycerophosphoglycerol -> Glycerol-3-phosphate + Glycerol  (cytosol)

320. Lysophospholipase L1 (2-acylglycerophosphoglycerol, n-C14:0) (periplasm), EC 3.1.1.5
   H2O + 1-Acyl-sn-glycero-3-phosphoglycerol tetradecanoyl -> H+ + Glycerophosphoglycerol + Myristic acid  (cytosol)

321. Lysophospholipase L1 (2-acylglycerophosphoglycerol, n-C14:1) (periplasm), EC 3.1.1.5
   H2O + 1-Acyl-sn-glycero-3-phosphoglycerol tetradec-7-enoyl -> H+ + Glycerophosphoglycerol + tetradecenoate  (cytosol)

322. Lysophospholipase L1 (2-acylglycerophosphoglycerol, n-C16:0) (periplasm), EC 3.1.1.5
   H2O + 1-Acyl-sn-glycero-3-phosphoglycerol hexadecanoyl -> H+ + Palmitate + Glycerophosphoglycerol  (cytosol)

323. Lysophospholipase L1 (2-acylglycerophosphoglycerol, n-C16:1) (periplasm), EC 3.1.1.5
   H2O + 1-Acyl-sn-glycero-3-phosphoglycerol hexadec-9-enoyl -> H+ + Glycerophosphoglycerol + hexadecenoate  (cytosol)

324. Lysophospholipase L1 (2-acylglycerophosphoglycerol, n-C18:0) (periplasm), EC 3.1.1.5
   H2O + 1-Acyl-sn-glycero-3-phosphoglycerol octadecanoyl -> H+ + ocdca + Glycerophosphoglycerol  (cytosol)

325. Lysophospholipase L1 (2-acylglycerophosphoglycerol, n-C18:1) (periplasm), EC 3.1.1.5
   H2O + 1-Acyl-sn-glycero-3-phosphoglycerol octadec-11-enoyl -> H+ + Glycerophosphoglycerol + octadecenoate  (cytosol)

326. Lysophospholipase L2 (2-acylglycerophosphotidate, n-C12:0), EC 3.1.1.5
   H2O + 2-dodecanoyl-sn-glycerol 3-phosphate -> H+ + Glycerol-3-phosphate + ddca  (cytosol)

327. Lysophospholipase L2 (2-acylglycerophosphotidate, n-C14:0), EC 3.1.1.5
   H2O + 2-tetradecanoyl-sn-glycerol 3-phosphate -> H+ + Glycerol-3-phosphate + Myristic acid  (cytosol)

328. Lysophospholipase L2 (2-acylglycerophosphotidate, n-C14:1), EC 3.1.1.5
   H2O + 2-tetradec-7-enoyl-sn-glycerol 3-phosphate -> H+ + Glycerol-3-phosphate + tetradecenoate  (cytosol)

329. Lysophospholipase L2 (2-acylglycerophosphotidate, n-C16:0), EC 3.1.1.5
   H2O + 2-hexadecanoyl-sn-glycerol 3-phosphate -> H+ + Glycerol-3-phosphate + Palmitate  (cytosol)

330. Lysophospholipase L2 (2-acylglycerophosphotidate, n-C16:1), EC 3.1.1.5
   H2O + 2-hexadec-9-enoyl-sn-glycerol 3-phosphate -> H+ + Glycerol-3-phosphate + hexadecenoate  (cytosol)

331. Lysophospholipase L2 (2-acylglycerophosphotidate, n-C18:0), EC 3.1.1.5
   H2O + 2-octadecanoyl-sn-glycerol 3-phosphate -> H+ + Glycerol-3-phosphate + ocdca  (cytosol)

332. Lysophospholipase L2 (2-acylglycerophosphotidate, n-C18:1), EC 3.1.1.5
   H2O + 2-octadec-11-enoyl-sn-glycerol 3-phosphate -> H+ + Glycerol-3-phosphate + octadecenoate  (cytosol)

333. Lysophospholipase L2 (2-acylglycerophosphoethanolamine, n-C12:0), EC 3.1.1.5
   H2O + 2-Acyl-sn-glycero-3-phosphoethanolamine dodecanoyl -> H+ + Glycerophosphoethanolamine + ddca  (cytosol)

334. Lysophospholipase L2 (2-acylglycerophosphoethanolamine, n-C14:0), EC 3.1.1.5
   H2O + 2-Acyl-sn-glycero-3-phosphoethanolamine tetradecanoyl -> H+ + Glycerophosphoethanolamine + Myristic acid  (cytosol)

335. Lysophospholipase L2 (2-acylglycerophosphoethanolamine, n-C14:1), EC 3.1.1.5
   H2O + 2-Acyl-sn-glycero-3-phosphoethanolamine tetradec-7-enoyl -> H+ + Glycerophosphoethanolamine + tetradecenoate  (cytosol)

336. Lysophospholipase L2 (2-acylglycerophosphoethanolamine, n-C16:0), EC 3.1.1.5
   H2O + 2-Acyl-sn-glycero-3-phosphoethanolamine (n-C16:0) -> H+ + Palmitate + Glycerophosphoethanolamine  (cytosol)

337. Lysophospholipase L2 (2-acylglycerophosphoethanolamine, n-C16:1), EC 3.1.1.5
   H2O + 2-Acyl-sn-glycero-3-phosphoethanolamine hexadec-9-enoyl -> H+ + Glycerophosphoethanolamine + hexadecenoate  (cytosol)

338. Lysophospholipase L2 (2-acylglycerophosphoethanolamine, n-C18:0), EC 3.1.1.5
   H2O + 2-Acyl-sn-glycero-3-phosphoethanolamine (n-C18:0) -> H+ + Glycerophosphoethanolamine + ocdca  (cytosol)

339. Lysophospholipase L2 (2-acylglycerophosphoethanolamine, n-C18:1), EC 3.1.1.5
   H2O + 2-Acyl-sn-glycero-3-phosphoethanolamine octadec-11-enoyl -> H+ + Glycerophosphoethanolamine + octadecenoate  (cytosol)

340. Lysophospholipase L2 (2-acylglycerophosphoglycerol, n-C12:0), EC 3.1.1.5
   H2O + 2-Acyl-sn-glycero-3-phosphoglycerol dodecanoyl -> H+ + ddca + Glycerophosphoglycerol  (cytosol)

341. Lysophospholipase L2 (2-acylglycerophosphoglycerol, n-C14:0), EC 3.1.1.5
   H2O + 2-Acyl-sn-glycero-3-phosphoglycerol tetradecanoyl -> H+ + Glycerophosphoglycerol + Myristic acid  (cytosol)

342. Lysophospholipase L2 (2-acylglycerophosphoglycerol, n-C14:1), EC 3.1.1.5
   H2O + 2-Acyl-sn-glycero-3-phosphoglycerol tetradec-7-enoyl -> H+ + Glycerophosphoglycerol + tetradecenoate  (cytosol)

343. Lysophospholipase L2 (2-acylglycerophosphoglycerol, n-C16:0), EC 3.1.1.5
   H2O + 2-Acyl-sn-glycero-3-phosphoglycerol hexadecanoyl -> H+ + Palmitate + Glycerophosphoglycerol  (cytosol)

344. Lysophospholipase L2 (2-acylglycerophosphoglycerol, n-C16:1), EC 3.1.1.5
   H2O + 2-Acyl-sn-glycero-3-phosphoglycerol hexadec-9-enoyl -> H+ + Glycerophosphoglycerol + hexadecenoate  (cytosol)

345. Lysophospholipase L2 (2-acylglycerophosphoglycerol, n-C18:0), EC 3.1.1.5
   H2O + 2-Acyl-sn-glycero-3-phosphoglycerol octadecanoyl -> H+ + ocdca + Glycerophosphoglycerol  (cytosol)

346. Lysophospholipase L2 (2-acylglycerophosphoglycerol, n-C18:1), EC 3.1.1.5
   H2O + 2-Acyl-sn-glycero-3-phosphoglycerol octadec-11-enoyl -> H+ + Glycerophosphoglycerol + octadecenoate  (cytosol)

347. Lysyl-tRNA synthetase, EC 6.1.1.6
   ATP + L-Lysine + H+ + tRNA(Lys) -> PPi + AMP + L-Lysine-tRNA (Lys)  (cytosol)

348. murein L,D-carboxypeptidase (murein5px4p) (periplasm), EC 3.4.17.13
   H2O + two disacharide linked murein units, pentapeptide crosslinked tetrapeptide (A2pm->D-ala) (middle of chain) <-> Ala-Ala + two disacharide linked murein units, tripeptide crosslinked tetrapeptide (A2pm->D-ala) (middle of chain)  (cytosol)

349. murein L,D-carboxypeptidase (murein5p5p) (periplasm), EC 3.4.17.13
   H2O + two linked disacharide pentapeptide murein units (uncrosslinked, middle of chain) <-> Ala-Ala + two linked disacharide pentapeptide and tripeptide murein units (uncrosslinked, middle of chain)  (cytosol)

350. murein L,D-carboxypeptidase (murein5px3p) (periplasm), EC 3.4.17.13
   H2O + two disacharide linked murein units, pentapeptide corsslinked tripeptide (A2pm->A2pm) (middle of chain) <-> Ala-Ala + two disacharide linked murein units, tripeptide crosslinked tripeptide (A2pm->A2pm) (middle of chain)  (cytosol)

351. polyphosphate kinase, EC 2.7.4.1
   ATP + Phosphate + H+ <-> ADP + PPi  (cytosol)

352. 1,4-alpha-glucan branching enzyme, EC 2.4.1.18
   Amylose <-> Glycogen  (cytosol)

353. cpd00155 phosphorylase, EC 2.4.1.1
   Phosphate + H+ + Glycogen <-> Glucose-1-phosphate + glycogen(n-1)  (cytosol)

354. glycogen phosphorylase, EC 2.4.1.1
   Phosphate + H+ + branching glycogen <-> Glucose-1-phosphate + glycogen(n-1)branch  (cytosol)

355. glycogen synthase (ADPGlc), EC 2.4.1.21
   ADPglucose + glycogen(n-1) <-> ADP + Glycogen  (cytosol)

356. 1,4-alpha-glucan branching enzyme (glycogen -> bglycogen), EC 2.4.1.18
   Glycogen <-> branching glycogen  (cytosol)

357. fatty-acid--CoA ligase (n-C26:0), peroxisomal, EC 6.2.1.3
   ATP + CoA + H+ + hexacosanoate -> PPi + AMP + Hexacosanoyl-CoA  (cytosol)

358. fatty-acid--CoA ligase (n-C24:0), peroxisomal, EC 6.2.1.3
   ATP + CoA + H+ + tetracosanoate -> PPi + AMP + Lignoceroyl-CoA  (cytosol)

359. fatty-acid--CoA ligase (octadecynoate), EC 6.2.1.3
   ATP + CoA + H+ + octadecynoate -> PPi + AMP + Octadecynoyl-CoA  (cytosol)

360. 3-hydroxyacyl-CoA dehydratase (3-hydroxyhexacosyl-CoA), peroxisomal, EC 4.2.1.17
   H2O + trans-Hexacos-2-enoyl-CoA <-> (S)-3-Hydroxyhexacosyl-CoA  (cytosol)

361. biotin synthase, EC 2.8.1.6
   S + Dethiobiotin -> 2 H+ + BIOT  (cytosol)

362. mevalonate kinase (gtp), EC 2.7.1.36
   GTP + Mevalonic acid -> GDP + 5-phosphomevalonate  (cytosol)

363. 4-amino-5-hydroxymethyl-2-methylpyrimidine synthetase
   AIR -> Phosphate + Glycolaldehyde + Toxopyrimidine  (cytosol)

364. cytosine 5-methyltransferase, EC 2.1.1.37
   S-Adenosyl-L-methionine + Cytosine -> S-Adenosyl-homocysteine + H+ + 5-Methylcytosine  (cytosol)

365. dihydroxy-acid dehydratase (2,3-dihydroxy-3-methylpentanoate), EC 4.2.1.9
   2,3-Dihydroxy-3-methylvalerate -> H2O + (R)-2-Oxo-3-methylpentanoate  (cytosol)

366. alpha-N-arabinofuranosidase, EC 3.2.1.55
   2 H2O + Arabinan <-> 3 L-Arabinose  (cytosol)

367. Salicin 6-phosphate glucohydrolase, EC 3.2.1.86
   H2O + Salicin-6P -> D-glucose-6-phosphate + Saligenin  (cytosol)

368. xylan 1,4-beta-xylosidase, EC 3.2.1.37
   H2O + 1,4-beta-D-Xylan <-> Xylose  (cytosol)

369. fatty-acid--CoA ligase (Iso-C16:1), EC 6.2.1.3
   ATP + CoA + Fatty acid (Iso-C16:1) -> PPi + AMP + Iso-C16:1 CoA  (cytosol)

370. fatty-acid--CoA ligase (anteiso-C17:1), EC 6.2.1.3
   ATP + CoA + Fatty acid (Anteiso-C17:1) -> PPi + AMP + Anteiso-C17:1 CoA  (cytosol)

371. fatty-acid--CoA ligase (Iso-C17:1), EC 6.2.1.3
   ATP + CoA + Fatty acid (Iso-C17:1) -> PPi + AMP + Iso-C17:1 CoA  (cytosol)

372. dCMP deaminase (CMP), EC 3.5.4.12
   H2O + CMP + H+ -> NH3 + UMP  (cytosol)

373. NAD kinase (dTTP), EC 2.7.1.23
   NAD + TTP -> NADP + dTDP  (cytosol)

374. cob(I)alamin adenosyltransferase, EC 2.5.1.17
   H2O + ATP + Cbl <-> Phosphate + PPi + Calomide  (cytosol)

375. Phosphatidylglycerol phosphate phosphatase (Ecoli), EC 3.1.3.27
   H2O + Phosphatidylglycerophosphate -> Phosphate + H+ + Phospatidylglycerol (Ecoli)  (cytosol)

376. CDP-glycerol:poly(glycerophosphate) glycerophosphotransferase, EC 2.7.8.12
   45 CDPglycerol + N-Acetyl-beta-D-mannosaminyl-1,4-N-acetyl-D- glucosaminyldiphosphoundecaprenol -> 45 CMP + Prenol-45n teichoic acid  (cytosol)

377. isoheptadecanoyl-phosphatidylserine decarboxylase, EC 4.1.1.65
   CO2 + Diisoheptadecanoylphosphatidylethanolamine -> 2 H+ + Diisoheptadecanoylphosphatidylserine  (cytosol)

378. anteisoheptadecanoyl-phosphatidylserine decarboxylase, EC 4.1.1.65
   CO2 + Dianteisoheptadecanoylphosphatidylethanolamine -> 2 H+ + Dianteisoheptadecanoylphosphatidylserine  (cytosol)

379. isotetradecanoyl-phosphatidylserine decarboxylase, EC 4.1.1.65
   CO2 + Diisotetradecanoylphosphatidylethanolamine -> 2 H+ + Diisotetradecanoylphosphatidylserine  (cytosol)

380. isopentadecanoyl-phosphatidylserine decarboxylase, EC 4.1.1.65
   CO2 + Diisopentadecanoylphosphatidylethanolamine -> 2 H+ + Diisopentadecanoylphosphatidylserine  (cytosol)

381. anteisopentadecanoyl-phosphatidylserine decarboxylase, EC 4.1.1.65
   CO2 + Dianteisopentadecanoylphosphatidylethanolamine -> 2 H+ + Dianteisopentadecanoylphosphatidylserine  (cytosol)

382. isohexadecanoyl-phosphatidylserine decarboxylase, EC 4.1.1.65
   CO2 + Diisohexadecanoylphosphatidylethanolamine -> 2 H+ + Diisohexadecanoylphosphatidylserine  (cytosol)

383. isoheptadecanoyl-Diacylglycerol kinase, EC 2.7.1.107
   ATP + 1,2-Diisoheptadecanoyl-sn-glycerol -> ADP + 1,2-diisoheptadecanoyl-sn-glycerol 3-phosphate  (cytosol)

384. anteisoheptadecanoyl-Diacylglycerol kinase, EC 2.7.1.107
   ATP + 1,2-Dianteisoheptadecanoyl-sn-glycerol -> ADP + 1,2-dianteisoheptadecanoyl-sn-glycerol 3-phosphate  (cytosol)

385. isotetradecanoyl-Diacylglycerol kinase, EC 2.7.1.107
   ATP + 1,2-Diisotetradecanoyl-sn-glycerol -> ADP + 1,2-diisotetradecanoyl-sn-glycerol 3-phosphate  (cytosol)

386. isopentadecanoyl-Diacylglycerol kinase, EC 2.7.1.107
   ATP + 1,2-Diisopentadecanoyl-sn-glycerol -> ADP + 1,2-diisopentadecanoyl-sn-glycerol 3-phosphate  (cytosol)

387. anteisopentadecanoyl-Diacylglycerol kinase, EC 2.7.1.107
   ATP + 1,2-Dianteisopentadecanoyl-sn-glycerol -> ADP + 1,2-dianteisopentadecanoyl-sn-glycerol 3-phosphate  (cytosol)

388. isohexadecanoyl-Diacylglycerol kinase, EC 2.7.1.107
   ATP + 1,2-Diisohexadecanoyl-sn-glycerol -> ADP + 1,2-diisohexadecanoyl-sn-glycerol 3-phosphate  (cytosol)

389. palmitoyl-lipoteichoic acid synthesis (n=24), linked, unsubstituted, EC 2.7.8.12
   24 CDPglycerol + Diglucosyl-1,2 dipalmitoylglycerol -> 24 CMP + Palmitoyllipoteichoic acid (n=24), linked, unsubstituted  (cytosol)

390. myristoyl-lipoteichoic acid synthesis (n=24), linked, unsubstituted, EC 2.7.8.12
   24 CDPglycerol + Diglucosyl-1,2 dimyristoylglycerol -> 24 CMP + Myristoyllipoteichoic acid (n=24), linked, unsubstituted  (cytosol)

391. stearoyl-lipoteichoic acid synthesis (n=24), linked, unsubstituted, EC 2.7.8.12
   24 CDPglycerol + Diglucosyl-1,2 distearoylglycerol -> 24 CMP + Stearoyllipoteichoic acid (n=24), linked, unsubstituted  (cytosol)

392. isoheptadecanoyl-lipoteichoic acid synthesis (n=24), linked, unsubstituted, EC 2.7.8.12
   24 CDPglycerol + Diglucosyl-1,2 diisoheptadecanoylglycerol -> 24 CMP + Isoheptadecanoyllipoteichoic acid (n=24), linked, unsubstituted  (cytosol)

393. anteisoheptadecanoyl-lipoteichoic acid synthesis (n=24), linked, unsubstituted, EC 2.7.8.12
   24 CDPglycerol + Diglucosyl-1,2 dianteisoheptadecanoylglycerol -> 24 CMP + Anteisoheptadecanoyllipoteichoic acid (n=24), linked, unsubstituted  (cytosol)

394. isotetradecanoyl-lipoteichoic acid synthesis (n=24), linked, unsubstituted, EC 2.7.8.12
   24 CDPglycerol + Diglucosyl-1,2 diisotetradecanoylglycerol -> 24 CMP + Isotetradecanoyllipoteichoic acid (n=24), linked, unsubstituted  (cytosol)

395. isopentadecanoyl-lipoteichoic acid synthesis (n=24), linked, unsubstituted, EC 2.7.8.12
   24 CDPglycerol + Diglucosyl-1,2 diisopentadecanoylglycerol -> 24 CMP + Isopentadecanoyllipoteichoic acid (n=24), linked, unsubstituted  (cytosol)

396. anteisopentadecanoyl-lipoteichoic acid synthesis (n=24), linked, unsubstituted, EC 2.7.8.12
   24 CDPglycerol + Diglucosyl-1,2 dianteisopentadecanoylglycerol -> 24 CMP + Anteisopentadecanoyllipoteichoic acid (n=24), linked, unsubstituted  (cytosol)

397. isohexadecanoyl-lipoteichoic acid synthesis (n=24), linked, unsubstituted, EC 2.7.8.12
   24 CDPglycerol + Diglucosyl-1,2 diisohexadecanoylglycerol -> 24 CMP + Isohexadecanoyllipoteichoic acid (n=24), linked, unsubstituted  (cytosol)

398. fatty-acid--CoA ligase (Iso-C14:0), EC 6.2.1.3
   ATP + CoA + H+ + fa1 -> PPi + AMP + Iso-C14:0 CoA  (cytosol)

399. fatty-acid--CoA ligase (anteiso-C15:0), EC 6.2.1.3
   ATP + CoA + H+ + fa4 -> PPi + AMP + Anteiso-C15:0 CoA  (cytosol)

400. fatty-acid--CoA ligase (Iso-C15:0), EC 6.2.1.3
   ATP + CoA + H+ + fa3 -> PPi + AMP + Iso-C15:0 CoA  (cytosol)

401. fatty-acid--CoA ligase (Iso-C16:0), EC 6.2.1.3
   ATP + CoA + H+ + fa6 -> PPi + AMP + Iso-C16:0 CoA  (cytosol)

402. fatty-acid--CoA ligase (anteiso-C17:0), EC 6.2.1.3
   ATP + CoA + H+ + fa12 -> PPi + AMP + Anteiso-C17:0 CoA  (cytosol)

403. fatty-acid--CoA ligase (Iso-C17:0), EC 6.2.1.3
   ATP + CoA + H+ + fa11 -> PPi + AMP + Iso-C17:0 CoA  (cytosol)

404. S-Adenosyl-L-methionine:tRNA (guanine-N1-)-methyltransferase, EC 2.1.1.31
   S-Adenosyl-L-methionine + tRNA guanine -> S-Adenosyl-homocysteine + H+ + tRNA containing N1-methylguanine  (cytosol)

405. S-Adenosyl-L-methionine:tRNA (guanine-N7-)-methyltransferase, EC 2.1.1.33
   S-Adenosyl-L-methionine + tRNA guanine -> S-Adenosyl-homocysteine + tRNA containing N7-methylguanine  (cytosol)

406. rxn11599, EC 3.5.2.6
   H2O + Penicillin G -> H+ + Benzylpenicilloic acid  (cytosol)

407. 4-(phosphonooxy)threonine:NAD oxidoreductase, EC 1.1.1.262
   NAD + 4-(Phosphonooxy)-threonine <-> NADH + CO2 + 3-Amino-2-oxopropyl phosphate  (cytosol)

408. Acetyl-CoA:histone acetyltransferase, EC 2.3.1.48
   Acetyl-CoA + Histone-L-lysine -> CoA + Acetylhistone  (cytosol)

409. ferrochelatase
   Fe2+ + Protoporphyrin <-> Heme + 2 H+  (cytosol)

410. (3R)-3-Hydroxyacyl-CoA:NADP+ oxidoreductase, EC 1.1.1.36
   NADPH + H+ + 3-Oxodecanoyl-CoA <-> NADP + (R)-Hydroxydecanoyl-CoA  (cytosol)

411. (R)-Hydroxyacyl-CoA:NADP oxidoreductase, EC 1.1.1.36
   NADPH + H+ + 3-Oxododecanoyl-CoA <-> NADP + (R)-3-Hydroxydodecanoyl-CoA  (cytosol)

412. (3R)-3-Hydroxyacyl-CoA:NADP+ oxidoreductase, EC 1.1.1.36
   NADPH + H+ + 3-Oxotetradecanoyl-CoA <-> NADP + (R)-3-hydroxytetradecanoyl-coa  (cytosol)

413. (3R)-3-Hydroxyacyl-CoA:NADP+ oxidoreductase, EC 1.1.1.36
   NADPH + H+ + 3-Oxohexanoyl-CoA <-> NADP + (R)-Hydroxyhexanoyl-CoA  (cytosol)

414. (3R)-3-Hydroxyacyl-CoA:NADP+ oxidoreductase, EC 1.1.1.36
   NADPH + H+ + 3-Oxooctanoyl-CoA <-> NADP + (R)-Hydroxyoctanoyl-CoA  (cytosol)

415. 3-Hydroxybutyryl-CoA-hydratase
   H2O + Crotonyl-CoA <-> 3-Hydroxybutyryl-CoA  (cytosol)

416. 3-Hydroxybutyryl-CoA-reductase
   NAD + 3-Hydroxybutyryl-CoA <-> NADH + H+ + Acetoacetyl-CoA  (cytosol)

417. proline oxidase, EC 1.5.1.2
   L-Proline + Ubiquinone-8 -> H+ + 1-Pyrroline-5-carboxylate + Ubiquinol-8  (cytosol)

418. Spermidine dehydrogenase
   4-Aminobutanal + 1,3-Propanediamine + FADH2 -> H2O + FAD + Spermidine  (cytosol)

419. Peptidoglycan subunit synthesis
   2 Undecaprenyl-diphospho-N-acetylmuramoyl--N-acetylglucosamine-L-ala-D-glu-meso-2-6-diaminopimeloyl-D-ala-D-ala -> 2 H+ + 2 Bactoprenyl diphosphate + two linked disacharide pentapeptide murein units (uncrosslinked, middle of chain)  (cytosol)

420. [enzyme]-S-sulfanylcysteine:tRNA-uridine sulfurtransferase(ATP-hydrolysing), EC 2.8.1.4
   ATP + tRNA uridine + C15812 <-> PPi + AMP + C15811 + tRNA containing s2U  (cytosol)

421. acetyl-CoA:phosphinothricin N-acetyltransferase, EC 2.3.1.183
   Acetyl-CoA + Phosphinothricin <-> CoA + N-Acetylphinothricin  (cytosol)

422. rxn90002, EC 2.7.2.3
   H+ + 3-Phosphoglycerate + dGTP <-> 1,3-Bisphospho-D-glycerate + dGDP  (cytosol)

423. rxn90003, EC 2.7.2.3
   H+ + dATP + 3-Phosphoglycerate <-> dADP + 1,3-Bisphospho-D-glycerate  (cytosol)

424. S-Adenosyl-L-methionine:protein-L-glutamate O-methyltransferase, EC 2.1.1.80
   S-Adenosyl-L-methionine + Protein glutamate -> S-Adenosyl-homocysteine + Protein glutamate methyl ester  (cytosol)

425. Protein-L-glutamate-O4-methyl-ester acylhydrolase, EC 3.1.1.61
   H2O + Protein glutamate methyl ester <-> H+ + Methanol + Protein glutamate  (cytosol)

426. Alditol:NAD+ 1-oxidoreductase, EC 1.1.1.21
   NADH + H+ + Aldose -> NAD + Alditol  (cytosol)

427. Alditol:NADP+ 1-oxidoreductase, EC 1.1.1.21
   NADP + Alditol <-> NADPH + H+ + Aldose  (cytosol)

428. flavodoxin reductase (NADPH), EC 1.18.1.2
   NADPH + H+ + flavodoxin (oxidized) <-> NADP + flavodoxin (reduced)  (cytosol)

429. ribonucleoside-triphosphate reductase (ATP) (flavodoxin)
   ATP + flavodoxin (reduced) <-> H2O + dATP + flavodoxin (oxidized)  (cytosol)

430. ribonucleoside-triphosphate reductase (CTP) (flavodoxin)
   CTP + flavodoxin (reduced) <-> H2O + dCTP + flavodoxin (oxidized)  (cytosol)